5-phospho-alpha-D-ribose 1-diphosphate biosynthesis in Natrinema halophilum

Class: Metabolic intermediate biosynthesis. Proteins placed by automatic annotation (unreviewed entries).

Sub-pathway: 5-phospho-alpha-D-ribose 1-diphosphate from D-ribose 5-phosphate (route I)
Step 1 of 1: ribose-phosphate diphosphokinase (EC 2.7.6.1). Genes: prs (HYG82_13790, A0A7D5GM47)
  D-ribose 5-phosphate + ATP = 5-phospho-alpha-D-ribose 1-diphosphate + AMP + H(+) [RHEA:15609]
